Fatty acids biosynthesis in Vulcanisaeta distributa DSM 14429

Genome GCF_000148385.1 (Crenarchaeota); 5 of 15 orthologous groups present.

- FabG, 3-oxoacyl-[acyl-carrier-protein] reductase (COG1028; EC 1.1.1.100): VDIS_RS00460 (WP_013335231.1, 263 aa), VDIS_RS07970 (WP_013336723.1, 249 aa), VDIS_RS09455 (WP_013337018.1, 252 aa), VDIS_RS12025 (WP_013337533.1, 253 aa), VDIS_RS12125 (WP_148678355.1, 261 aa)
  a (3R)-hydroxyacyl-[ACP] + NADP(+) = a 3-oxoacyl-[ACP] + NADPH + H(+)
- PaaJ, Acetyl-CoA acetyltransferase (COG0183; EC 2.3.1.9): VDIS_RS01255 (WP_013335391.1, 404 aa), VDIS_RS02690 (WP_013335675.1, 385 aa), VDIS_RS02695 (WP_013335676.1, 393 aa), VDIS_RS06265 (WP_013336390.1, 385 aa), VDIS_RS08210 (WP_013336770.1, 385 aa), VDIS_RS08720 (WP_013336867.1, 396 aa), VDIS_RS09680 (WP_013337063.1, 387 aa), VDIS_RS11065 (WP_013337344.1, 397 aa)
  2 acetyl-CoA = acetoacetyl-CoA + CoA
- FadB, 3-hydroxyacyl-CoA dehydrogenase (COG1250; EC 1.1.1.35): VDIS_RS01260 (WP_013335392.1, 664 aa), VDIS_RS06275 (WP_013336392.1, 397 aa), VDIS_RS09470 (WP_013337021.1, 662 aa)
  a (3S)-3-hydroxyacyl-CoA + NAD(+) = a 3-oxoacyl-CoA + NADH + H(+)
- CaiD, Enoyl-CoA hydratase/carnithine racemase (COG1024; EC 4.2.1.17;EC 4.2.1.149): VDIS_RS01245 (WP_013335389.1, 256 aa), VDIS_RS01260 (WP_013335392.1, 664 aa), VDIS_RS03700 (WP_013335869.1, 247 aa), VDIS_RS06045 (WP_013336342.1, 257 aa), VDIS_RS07845 (WP_245522481.1, 259 aa), VDIS_RS09470 (WP_013337021.1, 662 aa), VDIS_RS10785 (WP_013337284.1, 259 aa)
  (1) a 4-saturated-(3S)-3-hydroxyacyl-CoA = a (3E)-enoyl-CoA + H2O. (2) a (3S)-3-hydroxyacyl-CoA = a (2E)-enoyl-CoA + H2O; (R)-carnitinyl-CoA = crotonobetainyl-CoA + H2O
- CaiA, Acyl-CoA dehydrogenase (COG1960; EC 1.3.99.-): VDIS_RS01290 (WP_013335398.1, 417 aa), VDIS_RS06250 (WP_013336387.1, 304 aa), VDIS_RS06255 (WP_013336388.1, 377 aa), VDIS_RS07305 (WP_052885916.1, 405 aa), VDIS_RS08035 (WP_013336736.1, 387 aa), VDIS_RS08040 (WP_013336737.1, 386 aa), VDIS_RS10900 (WP_013337308.1, 401 aa), VDIS_RS12160 (WP_013337560.1, 409 aa)
Not found in this genome: AccA (COG0825), AccB (COG0511), AccC (COG0439), AccD (COG0777), FabD (COG0331), FabH (COG0332), FabA (COG0764), FabI (COG0623), FabB (COG0304), AcpP (COG0236)
